Pathway: Pyruvate metabolism - Psychrobacter raelei
KEGG pathway prae00620
Organism: Psychrobacter raelei (Prokaryotes > Bacteria > other Gammaproteobacteria > Psychrobacter)
Derived from the reference map by orthology, which does not show that the pathway is active here.
Only part of this genome's gene assignments is listed here.
Class: Metabolism > Carbohydrate metabolism

CAM (Crassulacean acid metabolism), dark (module M00168, complete in this genome)
1. Phosphoenolpyruvate + CO2 => Oxaloacetate. Orthophosphate + Oxaloacetate <=> H2O + Phosphoenolpyruvate + CO2 (R00345, EC 4.1.1.31). Catalysed by phosphoenolpyruvate carboxylase: ppc (MN210_17830).
2. Oxaloacetate <=> (S)-Malate. (S)-Malate + NAD+ <=> Oxaloacetate + NADH + H+ (R00342, EC 1.1.1.37). Catalysed by malate dehydrogenase: MN210_12915.

Further reactions
- Pyruvate + Thiamin diphosphate => 2-(alpha-Hydroxyethyl)thiamine diphosphate. Pyruvate + Thiamin diphosphate <=> 2-(alpha-Hydroxyethyl)thiamine diphosphate + CO2 (R00014, EC 1.2.4.1). Catalysed by pyruvate dehydrogenase E1 component: aceE (MN210_09170).
- 2-(alpha-Hydroxyethyl)thiamine diphosphate + Enzyme N6-(lipoyl)lysine <=> [Dihydrolipoyllysine-residue acetyltransferase] S-acetyldihydrolipoyllysine + Thiamin diphosphate (R03270, EC 1.2.4.1). Catalysed by pyruvate dehydrogenase E1 component: aceE.
- [Dihydrolipoyllysine-residue acetyltransferase] S-acetyldihydrolipoyllysine <=> Acetyl-CoA + Enzyme N6-(dihydrolipoyl)lysine. Acetyl-CoA + Enzyme N6-(dihydrolipoyl)lysine <=> CoA + [Dihydrolipoyllysine-residue acetyltransferase] S-acetyldihydrolipoyllysine (R02569, EC 2.3.1.12). Catalysed by pyruvate dehydrogenase E2 component (dihydrolipoyllysine-residue acetyltransferase): MN210_09165.
- Acetyl-CoA <=> Acetyl phosphate. Acetyl-CoA + Orthophosphate <=> CoA + Acetyl phosphate (R00230, EC 2.3.1.8). Catalysed by phosphate acetyltransferase: pta (MN210_02300).
- Pyruvate <=> Phosphoenolpyruvate. ATP + Pyruvate + H2O <=> AMP + Phosphoenolpyruvate + Orthophosphate (R00199, EC 2.7.9.2). Catalysed by pyruvate, water dikinase: ppsA (MN210_06415).
- Acetyl-CoA => Acetoacetyl-CoA. 2 Acetyl-CoA <=> CoA + Acetoacetyl-CoA (R00238, EC 2.3.1.9). Catalysed by acetyl-CoA C-acetyltransferase: MN210_07800, MN210_09090, MN210_13900.
- Acetyl-CoA => Malonyl-CoA. ATP + Acetyl-CoA + HCO3- <=> ADP + Orthophosphate + Malonyl-CoA (R00742, EC 6.4.1.2). Catalysed by acetyl-CoA carboxylase, biotin carboxylase subunit: accC (MN210_11290), accC (MN210_15235); acetyl-CoA carboxylase carboxyl transferase subunit beta: accD (MN210_05225); acetyl-CoA carboxylase biotin carboxyl carrier protein: accB (MN210_11285).
- Acetyl-CoA => alpha-Isopropylmalate. alpha-Isopropylmalate + CoA <=> Acetyl-CoA + 3-Methyl-2-oxobutanoic acid + H2O (R01213, EC 2.3.3.13). Catalysed by 2-isopropylmalate synthase: leuA (MN210_06870).
- Pyruvate <=> (R)-Lactate. (R)-Lactate + Quinone <=> Pyruvate + Hydroquinone (R11591, EC 1.1.5.12). Catalysed by D-lactate dehydrogenase (quinone): dld (MN210_10080).
- (R)-Lactate <=> Pyruvate. (R)-Lactate + NAD+ <=> Pyruvate + NADH + H+ (R00704, EC 1.1.1.28). Catalysed by D-lactate dehydrogenase (quinone): dld.
- (S)-Malate <=> Fumarate. (S)-Malate <=> Fumarate + H2O (R01082, EC 4.2.1.2). Catalysed by fumarate hydratase, class II: fumC (MN210_13650).
- Acetaldehyde <=> Acetate. Acetaldehyde + NADP+ + H2O <=> Acetate + NADPH + H+ (R00711, EC 1.2.1.-). Catalysed by aldehyde dehydrogenase: adh (MN210_07855).
- (R)-S-Lactoylglutathione => (R)-Lactate. (R)-S-Lactoylglutathione + H2O <=> Glutathione + (R)-Lactate (R01736, EC 3.1.2.6). Catalysed by hydroxyacylglutathione hydrolase: gloB (MN210_09205).
- (R)-S-Lactoylglutathione <=> Methylglyoxal. (R)-S-Lactoylglutathione <=> Glutathione + Methylglyoxal (R02530, EC 4.4.1.5). Catalysed by lactoylglutathione lyase: gloA (MN210_02695).

Modules complete in this genome
- Phosphate acetyltransferase-acetate kinase pathway, acetyl-CoA => acetate (M00579)
- CAM (Crassulacean acid metabolism), dark (M00168)
